Photosynthesis > photophosphorylation > photosystem II > repair and reassembly cycle > assembly factor (LQY1)
Marchantia polymorpha, MapMan bin assignment (PLAZA 5.0)

Identifier: 1.1.1.4.9
Parent bin: Photosynthesis > photophosphorylation > photosystem II > repair and reassembly cycle

Genes assigned to this bin (1):
- Mapoly0005s0157
